Pathway: beta-Alanine metabolism - Methanolobus mangrovi
KEGG pathway mmav00410
Organism: Methanolobus mangrovi (Prokaryotes > Archaea > Methanobacteriota > Methanolobus)
The steps and any description are KEGG's general ones. This genome's genes are matched to them by orthology.
Class: Metabolism > Metabolism of other amino acids

Reactions:
beta-Alanine => D-4'-Phosphopantothenate. ATP + (R)-4-Phosphopantoate + beta-Alanine <=> AMP + Diphosphate + D-4'-Phosphopantothenate (R09379, EC 6.3.2.36). Catalysed by 4-phosphopantoate---beta-alanine ligase: RE476_06700.
L-Aspartate => beta-Alanine. L-Aspartate <=> beta-Alanine + CO2 (R00489, EC 4.1.1.11). Catalysed by tyrosine decarboxylase / aspartate 1-decarboxylase: mfnA (RE476_10080).
3-Aminopropanal => beta-Alanine. 3-Aminopropanal + NAD+ + H2O <=> beta-Alanine + NADH + H+ (R00904, EC 1.2.1.3). Catalysed by aldehyde dehydrogenase (NAD+): RE476_04190.
4-Aminobutyraldehyde => 4-Aminobutanoate. 4-Aminobutyraldehyde + NAD+ + H2O <=> 4-Aminobutanoate + NADH + H+ (R02549, EC 1.2.1.3). Catalysed by aldehyde dehydrogenase (NAD+): RE476_04190.
